Regulon: Rsa1.0_01474.1_g00010.1 targets
Species: Raphanus sativus
Database: PlantRegMap
Method: promoter motif matches that lie in conserved elements or pass the FunTFBS conservation filter

Targets with a functional binding site (FunTFBS) (109):
Rsa1.0_00017.1_g00115.1, Rsa1.0_00019.1_g00037.1, Rsa1.0_00024.1_g00009.1, Rsa1.0_00031.1_g00015.1, Rsa1.0_00033.1_g00042.1, Rsa1.0_00037.1_g00049.1, Rsa1.0_00046.1_g00004.1, Rsa1.0_00048.1_g00003.1, Rsa1.0_00064.1_g00039.1, Rsa1.0_00080.1_g00016.1, Rsa1.0_00080.1_g00017.1, Rsa1.0_00111.1_g00003.1, Rsa1.0_00123.1_g00005.1, Rsa1.0_00123.1_g00021.1, Rsa1.0_00129.1_g00024.1, Rsa1.0_00131.1_g00031.1, Rsa1.0_00154.1_g00012.1, Rsa1.0_00154.1_g00013.1, Rsa1.0_00157.1_g00007.1, Rsa1.0_00186.1_g00012.1, Rsa1.0_00196.1_g00022.1, Rsa1.0_00219.1_g00004.1, Rsa1.0_00226.1_g00018.1, Rsa1.0_00237.1_g00039.1, Rsa1.0_00244.1_g00008.1,
Rsa1.0_00245.1_g00009.1, Rsa1.0_00254.1_g00008.1, Rsa1.0_00255.1_g00013.1, Rsa1.0_00305.1_g00016.1, Rsa1.0_00314.1_g00007.1, Rsa1.0_00332.1_g00014.1, Rsa1.0_00336.1_g00022.1, Rsa1.0_00340.1_g00033.1, Rsa1.0_00371.1_g00003.1, Rsa1.0_00383.1_g00009.1, Rsa1.0_00392.1_g00013.1, Rsa1.0_00404.1_g00016.1, Rsa1.0_00425.1_g00026.1, Rsa1.0_00429.1_g00005.1, Rsa1.0_00460.1_g00013.1, Rsa1.0_00471.1_g00011.1, Rsa1.0_00488.1_g00010.1, Rsa1.0_00571.1_g00004.1, Rsa1.0_00571.1_g00018.1, Rsa1.0_00608.1_g00005.1, Rsa1.0_00626.1_g00010.1, Rsa1.0_00626.1_g00011.1, Rsa1.0_00629.1_g00005.1, Rsa1.0_00639.1_g00013.1, Rsa1.0_00657.1_g00004.1,
Rsa1.0_00747.1_g00006.1, Rsa1.0_00748.1_g00014.1, Rsa1.0_00748.1_g00015.1, Rsa1.0_00758.1_g00011.1, Rsa1.0_00758.1_g00012.1, Rsa1.0_00776.1_g00009.1, Rsa1.0_00779.1_g00015.1, Rsa1.0_00829.1_g00012.1, Rsa1.0_00859.1_g00007.1, Rsa1.0_00889.1_g00003.1, Rsa1.0_00890.1_g00009.1, Rsa1.0_01055.1_g00005.1, Rsa1.0_01055.1_g00006.1, Rsa1.0_01060.1_g00010.1, Rsa1.0_01067.1_g00001.1, Rsa1.0_01074.1_g00010.1, Rsa1.0_01142.1_g00008.1, Rsa1.0_01220.1_g00013.1, Rsa1.0_01346.1_g00001.1, Rsa1.0_01371.1_g00006.1, Rsa1.0_01435.1_g00004.1, Rsa1.0_01581.1_g00006.1, Rsa1.0_01590.1_g00002.1, Rsa1.0_01600.1_g00007.1, Rsa1.0_01624.1_g00008.1,
Rsa1.0_01685.1_g00007.1, Rsa1.0_01847.1_g00004.1, Rsa1.0_01877.1_g00007.1, Rsa1.0_01960.1_g00008.1, Rsa1.0_02020.1_g00020.1, Rsa1.0_02034.1_g00008.1, Rsa1.0_02178.1_g00001.1, Rsa1.0_02381.1_g00004.1, Rsa1.0_02550.1_g00002.1, Rsa1.0_02935.1_g00003.1, Rsa1.0_03087.1_g00002.1, Rsa1.0_03316.1_g00001.1, Rsa1.0_03424.1_g00001.1, Rsa1.0_03424.1_g00002.1, Rsa1.0_03424.1_g00004.1, Rsa1.0_03539.1_g00001.1, Rsa1.0_03540.1_g00003.1, Rsa1.0_03655.1_g00002.1, Rsa1.0_03709.1_g00004.1, Rsa1.0_03872.1_g00003.1, Rsa1.0_03962.1_g00004.1, Rsa1.0_03995.1_g00002.1, Rsa1.0_04129.1_g00002.1, Rsa1.0_04297.1_g00002.1, Rsa1.0_04464.1_g00005.1,
Rsa1.0_04631.1_g00003.1, Rsa1.0_04646.1_g00003.1, Rsa1.0_04801.1_g00002.1, Rsa1.0_05106.1_g00002.1, Rsa1.0_05882.1_g00002.1, Rsa1.0_06173.1_g00001.1, Rsa1.0_06276.1_g00001.1, Rsa1.0_06864.1_g00001.1, Rsa1.0_06912.1_g00003.1

Targets with a motif in a conserved element (287):
Rsa1.0_00003.1_g00043.1, Rsa1.0_00004.1_g00019.1, Rsa1.0_00006.1_g00016.1, Rsa1.0_00007.1_g00025.1, Rsa1.0_00016.1_g00078.1, Rsa1.0_00017.1_g00075.1, Rsa1.0_00018.1_g00025.1, Rsa1.0_00025.1_g00034.1, Rsa1.0_00025.1_g00035.1, Rsa1.0_00036.1_g00022.1, Rsa1.0_00036.1_g00026.1, Rsa1.0_00041.1_g00008.1, Rsa1.0_00049.1_g00007.1, Rsa1.0_00049.1_g00015.1, Rsa1.0_00053.1_g00036.1, Rsa1.0_00058.1_g00001.1, Rsa1.0_00058.1_g00019.1, Rsa1.0_00065.1_g00061.1, Rsa1.0_00069.1_g00001.1, Rsa1.0_00069.1_g00028.1, Rsa1.0_00069.1_g00045.1, Rsa1.0_00071.1_g00056.1, Rsa1.0_00078.1_g00016.1, Rsa1.0_00087.1_g00040.1, Rsa1.0_00087.1_g00096.1,
Rsa1.0_00087.1_g00110.1, Rsa1.0_00099.1_g00027.1, Rsa1.0_00104.1_g00036.1, Rsa1.0_00108.1_g00022.1, Rsa1.0_00108.1_g00023.1, Rsa1.0_00119.1_g00038.1, Rsa1.0_00123.1_g00066.1, Rsa1.0_00130.1_g00024.1, Rsa1.0_00138.1_g00013.1, Rsa1.0_00153.1_g00018.1, Rsa1.0_00161.1_g00010.1, Rsa1.0_00161.1_g00022.1, Rsa1.0_00164.1_g00001.1, Rsa1.0_00164.1_g00015.1, Rsa1.0_00166.1_g00016.1, Rsa1.0_00168.1_g00020.1, Rsa1.0_00168.1_g00027.1, Rsa1.0_00169.1_g00020.1, Rsa1.0_00178.1_g00001.1, Rsa1.0_00188.1_g00018.1, Rsa1.0_00190.1_g00019.1, Rsa1.0_00192.1_g00039.1, Rsa1.0_00197.1_g00016.1, Rsa1.0_00198.1_g00029.1, Rsa1.0_00198.1_g00030.1,
Rsa1.0_00201.1_g00014.1, Rsa1.0_00202.1_g00014.1, Rsa1.0_00202.1_g00015.1, Rsa1.0_00205.1_g00023.1, Rsa1.0_00205.1_g00044.1, Rsa1.0_00206.1_g00012.1, Rsa1.0_00207.1_g00021.1, Rsa1.0_00218.1_g00010.1, Rsa1.0_00218.1_g00038.1, Rsa1.0_00224.1_g00021.1, Rsa1.0_00224.1_g00028.1, Rsa1.0_00230.1_g00006.1, Rsa1.0_00237.1_g00015.1, Rsa1.0_00241.1_g00012.1, Rsa1.0_00246.1_g00013.1, Rsa1.0_00249.1_g00006.1, Rsa1.0_00254.1_g00017.1, Rsa1.0_00261.1_g00008.1, Rsa1.0_00271.1_g00003.1, Rsa1.0_00273.1_g00020.1, Rsa1.0_00273.1_g00021.1, Rsa1.0_00285.1_g00003.1, Rsa1.0_00288.1_g00017.1, Rsa1.0_00291.1_g00018.1, Rsa1.0_00294.1_g00003.1,
Rsa1.0_00294.1_g00004.1, Rsa1.0_00302.1_g00022.1, Rsa1.0_00321.1_g00019.1, Rsa1.0_00323.1_g00029.1, Rsa1.0_00336.1_g00003.1, Rsa1.0_00336.1_g00007.1, Rsa1.0_00340.1_g00007.1, Rsa1.0_00340.1_g00034.1, Rsa1.0_00345.1_g00001.1, Rsa1.0_00356.1_g00009.1, Rsa1.0_00356.1_g00010.1, Rsa1.0_00356.1_g00014.1, Rsa1.0_00363.1_g00006.1, Rsa1.0_00364.1_g00011.1, Rsa1.0_00370.1_g00003.1, Rsa1.0_00374.1_g00016.1, Rsa1.0_00385.1_g00019.1, Rsa1.0_00387.1_g00045.1, Rsa1.0_00387.1_g00046.1, Rsa1.0_00418.1_g00005.1, Rsa1.0_00422.1_g00014.1, Rsa1.0_00425.1_g00025.1, Rsa1.0_00433.1_g00005.1, Rsa1.0_00441.1_g00004.1, Rsa1.0_00441.1_g00005.1,
Rsa1.0_00447.1_g00012.1, Rsa1.0_00472.1_g00031.1, Rsa1.0_00476.1_g00015.1, Rsa1.0_00476.1_g00016.1, Rsa1.0_00476.1_g00035.1, Rsa1.0_00487.1_g00007.1, Rsa1.0_00492.1_g00012.1, Rsa1.0_00504.1_g00016.1, Rsa1.0_00514.1_g00007.1, Rsa1.0_00522.1_g00015.1, Rsa1.0_00524.1_g00003.1, Rsa1.0_00539.1_g00010.1, Rsa1.0_00541.1_g00006.1, Rsa1.0_00566.1_g00017.1, Rsa1.0_00575.1_g00011.1, Rsa1.0_00582.1_g00007.1, Rsa1.0_00582.1_g00008.1, Rsa1.0_00594.1_g00004.1, Rsa1.0_00600.1_g00008.1, Rsa1.0_00609.1_g00009.1, Rsa1.0_00623.1_g00008.1, Rsa1.0_00623.1_g00009.1, Rsa1.0_00624.1_g00011.1, Rsa1.0_00638.1_g00003.1, Rsa1.0_00655.1_g00015.1,
Rsa1.0_00661.1_g00027.1, Rsa1.0_00675.1_g00017.1, Rsa1.0_00677.1_g00013.1, Rsa1.0_00679.1_g00002.1, Rsa1.0_00740.1_g00003.1, Rsa1.0_00740.1_g00004.1, Rsa1.0_00758.1_g00015.1, Rsa1.0_00760.1_g00002.1, Rsa1.0_00761.1_g00001.1, Rsa1.0_00784.1_g00005.1, Rsa1.0_00810.1_g00011.1, Rsa1.0_00811.1_g00009.1, Rsa1.0_00821.1_g00002.1, Rsa1.0_00821.1_g00003.1, Rsa1.0_00835.1_g00017.1, Rsa1.0_00837.1_g00002.1, Rsa1.0_00855.1_g00007.1, Rsa1.0_00860.1_g00013.1, Rsa1.0_00876.1_g00005.1, Rsa1.0_00878.1_g00026.1, Rsa1.0_00910.1_g00005.1, Rsa1.0_00913.1_g00012.1, Rsa1.0_00920.1_g00023.1, Rsa1.0_00928.1_g00001.1, Rsa1.0_00935.1_g00006.1,
Rsa1.0_00959.1_g00002.1, Rsa1.0_00959.1_g00005.1, Rsa1.0_00961.1_g00012.1, Rsa1.0_00973.1_g00004.1, Rsa1.0_00985.1_g00006.1, Rsa1.0_00985.1_g00007.1, Rsa1.0_00990.1_g00012.1, Rsa1.0_01029.1_g00002.1, Rsa1.0_01029.1_g00010.1, Rsa1.0_01104.1_g00005.1, Rsa1.0_01104.1_g00006.1, Rsa1.0_01123.1_g00002.1, Rsa1.0_01157.1_g00009.1, Rsa1.0_01179.1_g00004.1, Rsa1.0_01184.1_g00006.1, Rsa1.0_01195.1_g00012.1, Rsa1.0_01201.1_g00002.1, Rsa1.0_01204.1_g00005.1, Rsa1.0_01252.1_g00012.1, Rsa1.0_01266.1_g00009.1, Rsa1.0_01281.1_g00014.1, Rsa1.0_01281.1_g00015.1, Rsa1.0_01306.1_g00005.1, Rsa1.0_01329.1_g00001.1, Rsa1.0_01331.1_g00002.1,
Rsa1.0_01335.1_g00004.1, Rsa1.0_01409.1_g00005.1, Rsa1.0_01412.1_g00005.1, Rsa1.0_01412.1_g00010.1, Rsa1.0_01485.1_g00002.1, Rsa1.0_01485.1_g00012.1, Rsa1.0_01487.1_g00003.1, Rsa1.0_01489.1_g00008.1, Rsa1.0_01513.1_g00009.1, Rsa1.0_01537.1_g00009.1, Rsa1.0_01537.1_g00010.1, Rsa1.0_01559.1_g00008.1, Rsa1.0_01591.1_g00011.1, Rsa1.0_01591.1_g00012.1, Rsa1.0_01595.1_g00007.1, Rsa1.0_01632.1_g00011.1, Rsa1.0_01668.1_g00004.1, Rsa1.0_01696.1_g00005.1, Rsa1.0_01696.1_g00017.1, Rsa1.0_01717.1_g00005.1, Rsa1.0_01753.1_g00003.1, Rsa1.0_01769.1_g00005.1, Rsa1.0_01783.1_g00008.1, Rsa1.0_01794.1_g00003.1, Rsa1.0_01803.1_g00015.1,
Rsa1.0_01819.1_g00003.1, Rsa1.0_01827.1_g00005.1, Rsa1.0_01836.1_g00003.1, Rsa1.0_01836.1_g00005.1, Rsa1.0_01853.1_g00001.1, Rsa1.0_01908.1_g00002.1, Rsa1.0_01930.1_g00002.1, Rsa1.0_01983.1_g00003.1, Rsa1.0_02173.1_g00002.1, Rsa1.0_02176.1_g00005.1, Rsa1.0_02253.1_g00009.1, Rsa1.0_02298.1_g00003.1, Rsa1.0_02340.1_g00008.1, Rsa1.0_02392.1_g00008.1, Rsa1.0_02422.1_g00009.1, Rsa1.0_02432.1_g00002.1, Rsa1.0_02463.1_g00001.1, Rsa1.0_02478.1_g00001.1, Rsa1.0_02588.1_g00002.1, Rsa1.0_02588.1_g00003.1, Rsa1.0_02650.1_g00006.1, Rsa1.0_02668.1_g00004.1, Rsa1.0_02672.1_g00005.1, Rsa1.0_02673.1_g00004.1, Rsa1.0_02734.1_g00001.1,
Rsa1.0_02753.1_g00003.1, Rsa1.0_02766.1_g00004.1, Rsa1.0_02774.1_g00007.1, Rsa1.0_02848.1_g00006.1, Rsa1.0_02859.1_g00003.1, Rsa1.0_02888.1_g00009.1, Rsa1.0_02923.1_g00004.1, Rsa1.0_02949.1_g00007.1, Rsa1.0_03001.1_g00002.1, Rsa1.0_03038.1_g00004.1, Rsa1.0_03074.1_g00007.1, Rsa1.0_03106.1_g00002.1, Rsa1.0_03190.1_g00004.1, Rsa1.0_03302.1_g00004.1, Rsa1.0_03306.1_g00003.1, Rsa1.0_03376.1_g00004.1, Rsa1.0_03437.1_g00004.1, Rsa1.0_03454.1_g00002.1, Rsa1.0_03545.1_g00004.1, Rsa1.0_03545.1_g00005.1, Rsa1.0_03601.1_g00003.1, Rsa1.0_03631.1_g00002.1, Rsa1.0_03631.1_g00003.1, Rsa1.0_03640.1_g00003.1, Rsa1.0_03741.1_g00002.1,
Rsa1.0_03820.1_g00001.1, Rsa1.0_03873.1_g00001.1, Rsa1.0_03912.1_g00005.1, Rsa1.0_03912.1_g00006.1, Rsa1.0_03944.1_g00002.1, Rsa1.0_03962.1_g00003.1, Rsa1.0_04026.1_g00005.1, Rsa1.0_04134.1_g00004.1, Rsa1.0_04261.1_g00001.1, Rsa1.0_04369.1_g00005.1, Rsa1.0_04489.1_g00004.1, Rsa1.0_04500.1_g00002.1, Rsa1.0_04544.1_g00002.1, Rsa1.0_04590.1_g00002.1, Rsa1.0_04600.1_g00006.1, Rsa1.0_04708.1_g00001.1, Rsa1.0_04732.1_g00001.1, Rsa1.0_04848.1_g00004.1, Rsa1.0_04855.1_g00001.1, Rsa1.0_04910.1_g00002.1, Rsa1.0_04964.1_g00003.1, Rsa1.0_05026.1_g00002.1, Rsa1.0_05046.1_g00001.1, Rsa1.0_05166.1_g00004.1, Rsa1.0_05177.1_g00001.1,
Rsa1.0_05398.1_g00003.1, Rsa1.0_05473.1_g00003.1, Rsa1.0_05496.1_g00002.1, Rsa1.0_05545.1_g00004.1, Rsa1.0_05623.1_g00003.1, Rsa1.0_05893.1_g00002.1, Rsa1.0_05964.1_g00003.1, Rsa1.0_06106.1_g00002.1, Rsa1.0_06470.1_g00001.1, Rsa1.0_06566.1_g00003.1, Rsa1.0_06604.1_g00002.1, Rsa1.0_06900.1_g00003.1
